One subsystem of AGORA2 Bacteroides finegoldii ERR1022319, a genome-scale metabolic model of Bacteroides finegoldii ERR1022319, version 2.01: 15 reactions and 18 genes.

- L-aspartate + ATP -> 4-Phospho-L-aspartate + ADP in the cytosol. aspartate kinase, irreversible, encoded by ERR1022319.contigs.RAST.CDS.2407 or ERR1022319.contigs.RAST.CDS.1975.
- L-Aspartate 4-semialdehyde + NADP+ + phosphate <-> 4-Phospho-L-aspartate + H+ + NADPH in the cytosol. aspartate-semialdehyde dehydrogenase (EC 1.2.1.11), encoded by ERR1022319.contigs.RAST.CDS.1842.
- Choline sulfate + H2O -> Choline + H+ + sulfate in the cytosol. Choline sulfate sulfohydrolase (EC 3.1.6.6), encoded by ERR1022319.contigs.RAST.CDS.2249 or ERR1022319.contigs.RAST.CDS.1862.
- L-homoserine + NAD+ <-> L-Aspartate 4-semialdehyde + H+ + NADH in the cytosol. homoserine dehydrogenase (NADH) (EC 1.1.1.3), encoded by ERR1022319.contigs.RAST.CDS.2407.
- L-homoserine + NADP+ <-> L-Aspartate 4-semialdehyde + H+ + NADPH in the cytosol. homoserine dehydrogenase (NADPH) (EC 1.1.1.3), encoded by ERR1022319.contigs.RAST.CDS.2407.
- 3-Phospho-D-glycerate + NAD+ <-> 3-phosphonatooxypyruvate(3-) + H+ + NADH in the cytosol. 3-Phospho-D-glycerateNAD+ 2-oxidoreductase (EC 1.1.1.95), encoded by ERR1022319.contigs.RAST.CDS.2974 or ERR1022319.contigs.RAST.CDS.3069.
- 3-phosphonatooxypyruvate(3-) + L-glutamate -> 2-Oxoglutarate + O-Phospho-L-serine in the cytosol. Phosphoserine Transaminase (EC 2.6.1.52), encoded by ERR1022319.contigs.RAST.CDS.2975.
- H2O + O-Phospho-L-serine -> phosphate + L-serine in the cytosol. Phosphoserine Phosphatase (L-Serine) (EC 3.1.3.3), encoded by ERR1022319.contigs.RAST.CDS.1007 or ERR1022319.contigs.RAST.CDS.2220.
- L-serine + 5,6,7,8-Tetrahydrofolate <-> Glycine + H2O + 5,10-Methylenetetrahydrofolate in the cytosol. Glycine Hydroxymethyltransferase, Reversible (EC 2.1.2.1), encoded by ERR1022319.contigs.RAST.CDS.1376.
- Glycine + H+ + Lipoylprotein -> S-Aminomethyldihydrolipoylprotein + CO2 in the cytosol. glycine-cleavage complex (EC 1.4.4.2), encoded by ERR1022319.contigs.RAST.CDS.2968.
- S-Aminomethyldihydrolipoylprotein + 5,6,7,8-Tetrahydrofolate -> Dihydrolipolprotein + 5,10-Methylenetetrahydrofolate + Ammonium in the cytosol. glycine cleavage complex (EC 2.1.2.10), encoded by ERR1022319.contigs.RAST.CDS.732 and ERR1022319.contigs.RAST.CDS.3533.
- Dihydrolipolprotein + NAD+ -> H+ + Lipoylprotein + NADH in the cytosol. glycine-cleavage complex (EC 1.8.1.4), encoded by ERR1022319.contigs.RAST.CDS.1498 or (ERR1022319.contigs.RAST.CDS.2968 and ERR1022319.contigs.RAST.CDS.732) or (unknown gene and ERR1022319.contigs.RAST.CDS.732 and unknown gene).
- Acetyl-CoA + Glycine <-> L-2-amino-3-oxobutanoic acid + CoA in the cytosol. glycine C-acetyltransferase (EC 2.3.1.29), encoded by ERR1022319.contigs.RAST.CDS.1979.
- H2O + O-phosphonato-L-homoserine(2-) -> phosphate + L-threonine in the cytosol. Threonine Synthase (EC 4.2.3.1), encoded by ERR1022319.contigs.RAST.CDS.2409.
- NAD+ + L-threonine -> L-2-amino-3-oxobutanoic acid + H+ + NADH in the cytosol. L-threonine dehydrogenase (EC 1.1.1.103), encoded by ERR1022319.contigs.RAST.CDS.1980.

Subsystem: Glycine, serine, alanine, and threonine metabolism